Protein homeostasis > ubiquitin-proteasome system > ubiquitin-fold protein conjugation > ubiquitin conjugation (ubiquitylation) > polyubiquitination > ligating E3 protein (RGLG)
Brassica oleracea, MapMan bin assignment (PLAZA 5.0)

Identifier: 19.2.2.1.5.2
Parent bin: Protein homeostasis > ubiquitin-proteasome system > ubiquitin-fold protein conjugation > ubiquitin conjugation (ubiquitylation) > polyubiquitination

Genes assigned to this bin (12):
BolC3t18497H, BolC9t59111H, BolC6t39207H, BolC5t31290H, BolC6t40344H, BolC2t08663H, BolC3t13263H, BolC5t34178H, BolC2t06619H, BolC6t38154H, BolC3t16217H, BolC2t12377H
